Pathway: Integrated stress response (ISR) signaling pathway - Chroicocephalus ridibundus (black-headed gull)
KEGG pathway crid04156
Organism: Chroicocephalus ridibundus (black-headed gull) (Eukaryotes > Animals > Birds > other Neoaves)
Projected from a reference pathway through KEGG orthologs, so not all of it need apply to this organism.
Only part of this genome's gene assignments is listed here.
Class: Cellular Processes > Cell growth and death

Genes
EIF2S1 (134514272): translation initiation factor 2 subunit 1 [K03237]
EIF2S2 (134522413): translation initiation factor 2 subunit 2 [K03238]
EIF2B1 (134522929): translation initiation factor eIF-2B subunit alpha [K03239]
EIF2B5 (134517619): translation initiation factor eIF-2B subunit epsilon [K03240]
EIF2B3 (134519934): translation initiation factor eIF-2B subunit gamma [K03241]
EIF2S3 (134519299): translation initiation factor 2 subunit 3 [K03242]
EIF2B4 (134513729): translation initiation factor eIF-2B subunit delta [K03680]
EIF2B2 (134514077): translation initiation factor eIF-2B subunit beta [K03754]
HSPA9 (134521817): molecular chaperone DnaK [K04043]
HSPD1 (134518144): chaperonin GroEL [K04077; EC 5.6.1.7]
HSP90AB1 (134512886): molecular chaperone HtpG [K04079]
HSP90AA1 (134514778): molecular chaperone HtpG [K04079]
ATF4 (134509856): cyclic AMP-dependent transcription factor ATF-4 [K04374]
DDIT3 (134526806): DNA damage-inducible transcript 3 [K04452]
TNFRSF10B (134526553): (RefSeq) tumor necrosis factor receptor superfamily member 10B isoform X1 [K04722]
PPP1CB (134512850): serine/threonine-protein phosphatase PP1 catalytic subunit [K06269; EC 3.1.3.16]
PPP1CA (134515074): serine/threonine-protein phosphatase PP1 catalytic subunit [K06269; EC 3.1.3.16]
PPP1CC (134522914): serine/threonine-protein phosphatase PP1 catalytic subunit [K06269; EC 3.1.3.16]
MTOR (134524059): serine/threonine-protein kinase mTOR [K07203; EC 2.7.11.1]
RPTOR (134523151): regulatory associated protein of mTOR [K07204]
CHAC2 (134512513): glutathione-specific gamma-glutamylcyclotransferase [K07232; EC 4.3.2.7]
CHAC1 (134514930): glutathione-specific gamma-glutamylcyclotransferase [K07232; EC 4.3.2.7]
MLST8 (134520148): target of rapamycin complex subunit LST8 [K08266]
DDIT4 (134517903): DNA-damage-inducible transcript 4 [K08270]
GABARAPL2 (134515712): (RefSeq) gamma-aminobutyric acid receptor-associated protein-like 2 [K08341]
GABARAPL1 (134525459): (RefSeq) gamma-aminobutyric acid receptor-associated protein-like 1 [K08341]
LONP1 (134526243): ATP-dependent Lon protease [K08675; EC 3.4.21.53]
EIF2AK3 (134516127): eukaryotic translation initiation factor 2-alpha kinase 3 [K08860; EC 2.7.11.1]
HSPA5 (134523809): endoplasmic reticulum chaperone BiP [K09490; EC 5.6.1.10]
PMAIP1 (134508869): phorbol-12-myristate-13-acetate-induced protein 1 [K10131]
TELO2 (134519410): telomere length regulation protein [K11137]
EIF2AK1 (134519944): eukaryotic translation initiation factor 2-alpha kinase 1 [K16194; EC 2.7.11.1]
EIF2AK2 (134512927): eukaryotic translation initiation factor 2-alpha kinase 2 [K16195; EC 2.7.11.1]
EIF2AK4 (134514113): eukaryotic translation initiation factor 2-alpha kinase 4 [K16196; EC 2.7.11.1]
PPP1R15B (134525583): protein phosphatase 1 regulatory subunit 15B [K17558]
GRB10 (134511759): growth factor receptor-bound protein 10 [K20064]
DEPTOR (134512224): DEP domain-containing mTOR-interacting protein [K20402]
134522527: DEP domain-containing mTOR-interacting protein [K20402]
TTI1 (134522272): TELO2-interacting protein 1 [K20403]
CHCHD2 (134518878): coiled-coil-helix-coiled-coil-helix domain-containing protein 2 [K22758]
CHCHD10 (134522832): coiled-coil-helix-coiled-coil-helix domain-containing protein 10 [K22759]
OMA1 (134519415): metalloendopeptidase OMA1, mitochondrial [K23010; EC 3.4.24.-]
